2-carboxy-1,4-naphthoquinol biosynthesis

Organism: Boechera stricta
Source: BstrictaCyc enzyme list, placed on PMN pathways by enzyme name (computationally predicted pathway/genome database)

Identifier: PWY-5837
Pathway class: 1,4-Dihydroxy-2-Naphthoate Biosynthesis
Part of: superpathway of phylloquinol biosynthesis
Linked pathways: 1,4-dihydroxy-2-naphthoate -> demethylmenaquinol-8 biosynthesis I
Evidence in the reference record: experimental

Summary (from the reference record of this pathway):
2-carboxy-1,4-naphthoquinol is a branch point metabolite leading to the biosynthesis of menaquinone (vitamin K2, in bacteria), phylloquinone (vitamin K1 in plants), and many plant pigments, including some two-ring naphthoquinones (such as lawsone and juglone) and the three-ring anthraquinones (such as alizarin and munjistin). These pigments are mostly found in Rubiaceae, where at least some of them are phytoalexins involved in plant defense. Many of these pigments were used as dyes since the early human history. The benzenoid ring (or A ring) of 1,4-dihydroxy-2-naphthoate is derived from chorismate, derived via the shikimate pathway. The quinone ring (or B ring) is formed by addition of 2-oxoglutarate.

Reactions in order:
1. chorismate => isochorismate (EC 5.4.4.2; ISOCHORSYN-RXN)
   enzyme: isochorismate synthase, encoded by Bostr.3288s0116, Bostr.7867s1354, Bostr.7128s0494
2. H+ + isochorismate + 2-oxoglutarate => (1R,2S,5S,6S)-2-succinyl-5-enolpyruvyl-6-hydroxycyclohex-3-ene-1-carboxylate + CO2 (EC 2.2.1.9; 2.5.1.64-RXN)
   enzyme: 2-succinyl-5-enolpyruvyl-6-hydroxy-3-cyclohexene-1-carboxylate synthase, encoded by Bostr.10273s0478
3. (1R,2S,5S,6S)-2-succinyl-5-enolpyruvyl-6-hydroxycyclohex-3-ene-1-carboxylate => (1R,6R)-6-hydroxy-2-succinylcyclohexa-2,4-diene-1-carboxylate + pyruvate (EC 4.2.99.20; RXN-9310)
   enzyme: (1R,6R)-2-succinyl-6-hydroxy-2,4-cyclohexadiene-1-carboxylate synthase, encoded by Bostr.10273s0478
4. (1R,6R)-6-hydroxy-2-succinylcyclohexa-2,4-diene-1-carboxylate => 2-succinylbenzoate + H2O (EC 4.2.1.113; O-SUCCINYLBENZOATE-COA-SYN-RXN)
   enzyme: o-succinylbenzoate synthase, encoded by Bostr.10273s0478
5. 2-succinylbenzoate + coenzyme A + ATP => 4-(2'-carboxyphenyl)-4-oxobutyryl-CoA + AMP + diphosphate (EC 6.2.1.26; O-SUCCINYLBENZOATE-COA-LIG-RXN)
   no enzyme is linked to this step in the database
6. H+ + 4-(2'-carboxyphenyl)-4-oxobutyryl-CoA => 1,4-dihydroxy-2-naphthoyl-CoA + H2O (EC 4.1.3.36; NAPHTHOATE-SYN-RXN)
   enzyme: 1,4-dihydroxy-2-naphthoyl-CoA synthase, encoded by Bostr.10040s0160
7. 1,4-dihydroxy-2-naphthoyl-CoA + H2O => H+ + 1,4-dihydroxy-2-naphthoate + coenzyme A (EC 3.1.2.28; RXN-9311)
   enzyme: 1,4-dihydroxy-2-naphthoyl-CoA hydrolase, encoded by Bostr.10273s0478, Bostr.15774s0017, Bostr.15654s0001

Genes (7): Bostr.3288s0116, Bostr.7867s1354, Bostr.7128s0494, Bostr.10273s0478, Bostr.10040s0160, Bostr.15774s0017, Bostr.15654s0001
